Glycolysis / Gluconeogenesis - Oxyplasma meridianum
KEGG pathway omr00010
Organism: Oxyplasma meridianum (Prokaryotes > Archaea > Thermoplasmatota > Oxyplasma)
The steps and any description are KEGG's general ones. This genome's genes are matched to them by orthology.
Only part of this genome's gene assignments is listed here.
Class: Metabolism > Carbohydrate metabolism

Glycolysis is the process of converting glucose into pyruvate and generating small amounts of ATP (energy) and NADH (reducing power). It is a central pathway that produces important precursor metabolites: six-carbon compounds of glucose-6P and fructose-6P and three-carbon compounds of glycerone-P, glyceraldehyde-3P, glycerate-3P, phosphoenolpyruvate, and pyruvate. Acetyl-CoA, another important precursor metabolite, is produced by oxidative decarboxylation of pyruvate. When the enzyme genes of this pathway are examined in completely sequenced genomes, the reaction steps of three-carbon compounds from glycerone-P to pyruvate form a conserved core module, which is found in almost all organisms and which sometimes contains operon structures in bacterial genomes. Gluconeogenesis is a synthesis pathway of glucose from noncarbohydrate precursors. It is essentially a reversal of glycolysis with minor variations of alternative paths.

## Gluconeogenesis, oxaloacetate => fructose-6P (module M00003, complete in this genome)
(1) Oxaloacetate => Phosphoenolpyruvate. GTP + Oxaloacetate <=> GDP + Phosphoenolpyruvate + CO2 (R00431, EC 4.1.1.32). Catalysed by phosphoenolpyruvate carboxykinase (GTP): OXIME_000803. Alternatively: ITP + Oxaloacetate <=> IDP + Phosphoenolpyruvate + CO2 (R00726, EC 4.1.1.32). Catalysed by phosphoenolpyruvate carboxykinase (GTP): OXIME_000803.
(2) Phosphoenolpyruvate <=> 2-Phospho-D-glycerate. Reaction R00658.
(3) 2-Phospho-D-glycerate <=> 3-Phospho-D-glycerate. Reaction R01518.
(4) 3-Phospho-D-glycerate <=> 3-Phospho-D-glyceroyl phosphate. ATP + 3-Phospho-D-glycerate <=> ADP + 3-Phospho-D-glyceroyl phosphate (R01512, EC 2.7.2.3). Catalysed by phosphoglycerate kinase: pgk (OXIME_001216).
(5) 3-Phospho-D-glyceroyl phosphate <=> D-Glyceraldehyde 3-phosphate. Reaction R01061 or R01063.
(6) D-Glyceraldehyde 3-phosphate <=> Glycerone phosphate. Reaction R01015.
(7) Glycerone phosphate + D-Glyceraldehyde 3-phosphate <=> D-Fructose 1,6-bisphosphate. D-Fructose 1,6-bisphosphate <=> Glycerone phosphate + D-Glyceraldehyde 3-phosphate (R01068, EC 4.1.2.13). Catalysed by fructose 1,6-bisphosphate aldolase/phosphatase: fbp (OXIME_001002).
(8) D-Fructose 1,6-bisphosphate => D-Fructose 6-phosphate. D-Fructose 1,6-bisphosphate + H2O <=> D-Fructose 6-phosphate + Orthophosphate (R00762, EC 3.1.3.11). Catalysed by fructose 1,6-bisphosphate aldolase/phosphatase: fbp.

## Further reactions
- alpha-D-Glucose => alpha-D-Glucose 6-phosphate. ATP + alpha-D-Glucose <=> ADP + alpha-D-Glucose 6-phosphate (R01786, EC 2.7.1.2). Catalysed by glucokinase: OXIME_000329.
- Phosphoenolpyruvate => Pyruvate. ATP + Pyruvate <=> ADP + Phosphoenolpyruvate (R00200, EC 2.7.1.40). Catalysed by pyruvate kinase: pyk (OXIME_000313).
- Enzyme N6-(dihydrolipoyl)lysine <=> Enzyme N6-(lipoyl)lysine. Enzyme N6-(dihydrolipoyl)lysine + NAD+ <=> Enzyme N6-(lipoyl)lysine + NADH + H+ (R07618, EC 1.8.1.4). Catalysed by dihydrolipoyl dehydrogenase: lpdA (OXIME_001529).
- beta-D-Glucose => beta-D-Glucose 6-phosphate. ATP + beta-D-Glucose <=> ADP + beta-D-Glucose 6-phosphate (R01600, EC 2.7.1.2). Catalysed by glucokinase: OXIME_000329.
- Pyruvate <=> Phosphoenolpyruvate. ATP + Pyruvate + Orthophosphate <=> AMP + Phosphoenolpyruvate + Diphosphate (R00206, EC 2.7.9.1). Catalysed by pyruvate, orthophosphate dikinase: ppdK (OXIME_001188).
- Acetate => Acetyl-CoA. ATP + Acetate + CoA <=> AMP + Diphosphate + Acetyl-CoA (R00235, EC 6.2.1.1). Catalysed by acetyl-CoA synthetase: acs (OXIME_001356).
- D-Glucose 1-phosphate <=> alpha-D-Glucose 6-phosphate (R00959, EC 5.4.2.2). Catalysed by phosphomannomutase / phosphoglucomutase: glmM (OXIME_000398).

## Modules complete in this genome
- Glycolysis, core module involving three-carbon compounds (M00002)
- Gluconeogenesis, oxaloacetate => fructose-6P (M00003)
